Reactions with no subsystem in unclassified Bacteroides (metagenomic species pangenome msp_0355) (part 1 of 3)
Subsystem of Gut microbiome atlas model msp_0355, a genome-scale metabolic model of unclassified Bacteroides (metagenomic species pangenome msp_0355). It holds 488 reactions.

reaction | equation | compartment | EC | gene rule | PMID
CoA:NAD+ oxidoreductase | NADH + H+ + CoA-disulfide → NAD + 2 CoA | cytosol | 1.8.1.14 | - | -
Triphosphate phosphohydrolase | Phosphate + PPi → H2O + Triphosphate | cytosol | 3.6.1.25, 3.6.1.1 | - | -
ATP:polyphosphate phosphotransferase | ADP + H+ + Triphosphate → ATP + PPi | cytosol | 2.7.4.1 | - | -
adenylate kinase (Inorganic triphosphate) | AMP + H+ + Triphosphate ⇌ ADP + PPi | cytosol | 2.7.4.3 | - | -
(S)-Lactate adenylohydrolase | H2O + P1,P2-Bis(5'-adenosyl) triphosphate ⇌ ADP + AMP | cytosol | 3.6.1.29 | - | -
Adenosine 3',5'-bisphosphate 3'(2')-phosphohydrolase | H2O + Adenosine 3-5-bisphosphate → Phosphate + AMP + H+ | cytosol | 3.1.3.7 | - | -
S-Adenosyl-L-homocysteine aminohydrolase | NH3 + S-Inosyl-L-homocysteine → H2O + S-Adenosyl-homocysteine + H+ | cytosol | 3.5.4.28 | - | -
S-Adenosyl-L-methionine:uroporphyrin-III C-methyltransferase | 2 S-Adenosyl-L-methionine + 2 H+ + Uroporphyrin III ⇌ 2 S-Adenosyl-homocysteine + Sirohydrochlorin | cytosol | 2.1.1.107 | - | -
uroporphyrinogen methyltransferase | 2 S-Adenosyl-L-methionine + UroporphyrinogenIII ⇌ 2 S-Adenosyl-homocysteine + 4 H+ + Sirohydrochlorin | cytosol | 2.1.1.107 | - | -
sirohydrochlorin ferrochelatase | Fe2+ + Sirohydrochlorin ⇌ 2 H+ + Siroheme | cytosol | - | - | -
Biomass_Bacteria | 54.613 H2O + 59.98 ATP + 0.001787 NAD + 4.5e-05 NADH + 0.000335 NADPH + 0.000112 NADP + 0.000168 CoA + 0.01128 NH3 + 0.000223 FAD + 0.000223 Pyridoxal phosphate + 0.000223 S-Adenosyl-L-methionine + 0.000279 Acetyl-CoA + 0.2557 L-Glutamate + 0.000223 Heme + 0.003008 Mn2+ + 0.5953 Glycine + 0.003008 Zn2+ + 0.4991 L-Alanine + 0.2091 GTP + 0.3334 L-Lysine + 0.2342 L-Aspartate + 0.000223 GSH + 0.00376 Sulfate + 0.2874 L-Arginine + 0.1298 CTP + 0.2557 L-Glutamine + 0.2097 L-Serine + 0.000223 TPP + 0.003008 Cu2+ + 0.1493 L-Methionine + 0.1401 UTP + 0.004512 Ca2+ + 0.05523 L-Tryptophan + 0.18 L-Phenylalanine + 0.134 L-Tyrosine + 3.1e-05 Malonyl-CoA + 9.8e-05 Succinyl-CoA + 0.08899 L-Cysteine + 0.000223 Tetrahydrofolate + 0.004512 Cl- + 0.4378 L-Leucine + 0.02481 dATP + 0.03327 Putrescine + 0.0921 L-Histidine + 0.000223 5-10-Methylenetetrahydrofolate + 0.2148 L-Proline + 0.2342 L-Asparagine + 0.003008 Co2+ + 0.4119 L-Valine + 0.2465 L-Threonine + 0.000223 10-Formyltetrahydrofolate + 0.000223 Chorismate + 0.000223 Riboflavin + 0.02561 dGTP + 0.007519 Mg + 0.006744 Spermidine + 0.2823 L-Isoleucine + 0.000223 5-Methyltetrahydrofolate + 0.02561 dCTP + 0.02481 TTP + 0.000223 Siroheme + 5.5e-05 Bactoprenyl diphosphate + 0.006767 Fe2+ + 0.006767 fe3 + 0.001345 two linked disacharide tripeptide murein units (uncrosslinked, middle of chain) + 0.000605 two disacharide linked murein units, tripeptide crosslinked tetrapeptide (A2pm->D-ala) (middle of chain) + 0.005381 two linked disacharide tetrapeptide murein units (uncrosslinked, middle of chain) + 0.005448 two disacharide linked murein units, tetrapeptide corsslinked tetrapeptide (A2pm->D-ala) (middle of chain) + 0.000673 three disacharide linked murein units (tetrapeptide crosslinked tetrapeptide (A2pm->D-ala) & tetrapeptide corsslinked tetrapeptide (A2pm->D-ala)) (middle of chain) → 59.81 ADP + 58.8062 Phosphate + 0.7498 PPi + 59.81 H+ + Biomass | cytosol | - | - | -
Acetamide amidohydrolase | H2O + Acetamide → NH3 + Acetate | cytosol | 3.5.1.4 | - | -
(E)-Glutaconate CoA-transferase | Acetyl-CoA + Glutaconic acid ⇌ Acetate + Glutaconyl-1-CoA | cytosol | 2.8.3.12 | - | -
Acyl-CoA:acetate CoA-transferase | Acetate + Acyl-CoA ⇌ Acetyl-CoA + Alkanate | cytosol | 2.8.3.8 | - | -
Acetyl-CoA:maltose O-acetyltransferase | Acetyl-CoA + Maltose → CoA + Acetyl-maltose | cytosol | 2.3.1.79 | - | -
Acetyl-CoA:chloramphenicol O3-acetyltransferase | Acetyl-CoA + Chloramphenicol → CoA + Chloramphenicol 3-acetate | cytosol | 2.3.1.28 | - | -
KAS8 | 14 NADPH + Acetyl-CoA + 20 H+ + 7 Malonyl-CoA → 6 H2O + 14 NADP + 8 CoA + 7 CO2 + Palmitate | cytosol | 2.3.1.41 | - | -
b-ketoacyl synthetase (n-C14:0) | 12 NADPH + Acetyl-CoA + 17 H+ + 6 Malonyl-CoA → 5 H2O + 12 NADP + 7 CoA + 6 CO2 + Myristic acid | cytosol | 2.3.1.41 | - | -
Acyl-CoA:beta-D-galactoside 6-acetyltransferase | Acetyl-CoA + beta-D-Galactoside → CoA + 6-Acetyl-beta-D-galactoside | cytosol | 2.3.1.18 | - | -
Acetyl-CoA:carbon-dioxide ligase (ADP-forming) | Acetyl-CoA + Carboxybiotin-carboxyl-carrier protein → Malonyl-CoA + Holo-[carboxylase] | cytosol | 6.4.1.2 | - | -
KAS1 | 10 NADPH + 14 H+ + 5 Malonyl-CoA + Isobutyryl-CoA → 4 H2O + 10 NADP + 6 CoA + 5 CO2 + fa1 | cytosol | 2.3.1.41 | - | -
FACOAL140(ISO) | ATP + CoA + H+ + fa1 → PPi + AMP + fa1coa | cytosol | 6.2.1.3 | - | -
G3POA_BS | Glycerol-3-phosphate + 0.1 Palmitoyl-CoA + 0.03 strcoa + 0.03 Myristoyl-CoA + 0.07 fa11coa + 0.17 fa12coa + 0.01 fa1coa + 0.2 fa3coa + 0.34 fa4coa + 0.05 fa6coa ⇌ CoA + 0.01 1ag3p_BS | cytosol | 2.3.1.15 | - | -
glycerol-3-phosphate O-acyltransferase | Glycerol-3-phosphate + 0.1 Palmitoyl-CoA + 0.03 strcoa + 0.03 Myristoyl-CoA + 0.07 Iso-C17:0 CoA + 0.17 Anteiso-C17:0 CoA + 0.01 Iso-C14:0 CoA + 0.2 Iso-C15:0 CoA + 0.34 Anteiso-C15:0 CoA + 0.05 Iso-C16:0 CoA ⇌ CoA + 0.01 1ag3p_BS | cytosol | 2.3.1.15 | - | -
isotetradecanoyl-glycerol-3-phosphate O-acyltransferase | Glycerol-3-phosphate + fa1coa → CoA + 1-isotetradecanoyl-sn-glycerol 3-phosphate | cytosol | 2.3.1.15 | - | -
isotetradecanoyl-1-acylglycerol-3-phosphate O-acyltransferase | fa1coa + 1-isotetradecanoyl-sn-glycerol 3-phosphate → CoA + 1,2-diisotetradecanoyl-sn-glycerol 3-phosphate | cytosol | 2.3.1.51 | - | -
isotetradecanoyl-phosphatidate cytidylyltransferase | CTP + 1,2-diisotetradecanoyl-sn-glycerol 3-phosphate ⇌ PPi + CDP-1,2-diisotetradecanoylglycerol | cytosol | 2.7.7.41 | - | -
isotetradecanoyl-CDPdiacylglycerol-serine O-phosphatidyltransferase | L-Serine + CDP-1,2-diisotetradecanoylglycerol → CMP + H+ + Diisotetradecanoylphosphatidylserine | cytosol | 2.7.8.8 | - | -
isotetradecanoyl-CDPdiacylglycerol:sn-glycerol-3-phosphate 3-phosphatidyltransferase | Glycerol-3-phosphate + CDP-1,2-diisotetradecanoylglycerol → CMP + Diisotetradecanoylphosphatidylglycerophosphate | cytosol | 2.7.8.5 | - | -
fatty-acid--CoA ligase (Iso-C14:0) | ATP + CoA + H+ + fa1 → PPi + AMP + Iso-C14:0 CoA | cytosol | 6.2.1.3 | - | -
KAS11 | 12 NADPH + 17 H+ + 6 Malonyl-CoA + Isovaleryl-CoA → 5 H2O + 12 NADP + 7 CoA + 6 CO2 + fa11 | cytosol | 2.3.1.41 | - | -
FACOAL170(ISO) | ATP + CoA + H+ + fa11 → PPi + AMP + fa11coa | cytosol | 6.2.1.3 | - | -
isoheptadecanoyl-glycerol-3-phosphate O-acyltransferase | Glycerol-3-phosphate + fa11coa → CoA + 1-isoheptadecanoyl-sn-glycerol 3-phosphate | cytosol | 2.3.1.15 | - | -
isoheptadecanoyl-1-acylglycerol-3-phosphate O-acyltransferase | fa11coa + 1-isoheptadecanoyl-sn-glycerol 3-phosphate → CoA + 1,2-diisoheptadecanoyl-sn-glycerol 3-phosphate | cytosol | 2.3.1.51 | - | -
isoheptadecanoyl-phosphatidate cytidylyltransferase | CTP + 1,2-diisoheptadecanoyl-sn-glycerol 3-phosphate ⇌ PPi + CDP-1,2-diisoheptadecanoylglycerol | cytosol | 2.7.7.41 | - | -
isoheptadecanoyl-CDPdiacylglycerol-serine O-phosphatidyltransferase | L-Serine + CDP-1,2-diisoheptadecanoylglycerol → CMP + H+ + Diisoheptadecanoylphosphatidylserine | cytosol | 2.7.8.8 | - | -
isoheptadecanoyl-CDPdiacylglycerol:sn-glycerol-3-phosphate 3-phosphatidyltransferase | Glycerol-3-phosphate + CDP-1,2-diisoheptadecanoylglycerol → CMP + Diisoheptadecanoylphosphatidylglycerophosphate | cytosol | 2.7.8.5 | - | -
fatty-acid--CoA ligase (Iso-C17:0) | ATP + CoA + H+ + fa11 → PPi + AMP + Iso-C17:0 CoA | cytosol | 6.2.1.3 | - | -
KAS12 | 12 NADPH + 17 H+ + 6 Malonyl-CoA + 2-Methylbutyryl-CoA → 5 H2O + 12 NADP + 7 CoA + 6 CO2 + fa12 | cytosol | 2.3.1.41 | - | -
FACOAL170(anteiso) | ATP + CoA + H+ + fa12 → PPi + AMP + fa12coa | cytosol | 6.2.1.3 | - | -
anteisoheptadecanoyl-glycerol-3-phosphate O-acyltransferase | Glycerol-3-phosphate + fa12coa → CoA + 1-anteisoheptadecanoyl-sn-glycerol 3-phosphate | cytosol | 2.3.1.15 | - | -
anteisoheptadecanoyl-1-acylglycerol-3-phosphate O-acyltransferase | fa12coa + 1-anteisoheptadecanoyl-sn-glycerol 3-phosphate → CoA + 1,2-dianteisoheptadecanoyl-sn-glycerol 3-phosphate | cytosol | 2.3.1.51 | - | -
anteisoheptadecanoyl-phosphatidate cytidylyltransferase | CTP + 1,2-dianteisoheptadecanoyl-sn-glycerol 3-phosphate ⇌ PPi + CDP-1,2-dianteisoheptadecanoylglycerol | cytosol | 2.7.7.41 | - | -
anteisoheptadecanoyl-CDPdiacylglycerol-serine O-phosphatidyltransferase | L-Serine + CDP-1,2-dianteisoheptadecanoylglycerol → CMP + H+ + Dianteisoheptadecanoylphosphatidylserine | cytosol | 2.7.8.8 | - | -
anteisoheptadecanoyl-CDPdiacylglycerol:sn-glycerol-3-phosphate 3-phosphatidyltransferase | Glycerol-3-phosphate + CDP-1,2-dianteisoheptadecanoylglycerol → CMP + Dianteisoheptadecanoylphosphatidylglycerophosphate | cytosol | 2.7.8.5 | - | -
fatty-acid--CoA ligase (anteiso-C17:0) | ATP + CoA + H+ + fa12 → PPi + AMP + Anteiso-C17:0 CoA | cytosol | 6.2.1.3 | - | -
KAS3 | 10 NADPH + 14 H+ + 5 Malonyl-CoA + Isovaleryl-CoA → 4 H2O + 10 NADP + 6 CoA + 5 CO2 + fa3 | cytosol | 2.3.1.41 | - | -
FACOAL150(ISO) | ATP + CoA + H+ + fa3 → PPi + AMP + fa3coa | cytosol | 6.2.1.3 | - | -
isopentadecanoyl-glycerol-3-phosphate O-acyltransferase | Glycerol-3-phosphate + fa3coa → CoA + 1-isopentadecanoyl-sn-glycerol 3-phosphate | cytosol | 2.3.1.15 | - | -
isopentadecanoyl-1-acylglycerol-3-phosphate O-acyltransferase | fa3coa + 1-isopentadecanoyl-sn-glycerol 3-phosphate → CoA + 1,2-diisopentadecanoyl-sn-glycerol 3-phosphate | cytosol | 2.3.1.51 | - | -
isopentadecanoyl-phosphatidate cytidylyltransferase | CTP + 1,2-diisopentadecanoyl-sn-glycerol 3-phosphate ⇌ PPi + CDP-1,2-diisopentadecanoylglycerol | cytosol | 2.7.7.41 | - | -
isopentadecanoyl-CDPdiacylglycerol-serine O-phosphatidyltransferase | L-Serine + CDP-1,2-diisopentadecanoylglycerol → CMP + H+ + Diisopentadecanoylphosphatidylserine | cytosol | 2.7.8.8 | - | -
isopentadecanoyl-CDPdiacylglycerol:sn-glycerol-3-phosphate 3-phosphatidyltransferase | Glycerol-3-phosphate + CDP-1,2-diisopentadecanoylglycerol → CMP + Diisopentadecanoylphosphatidylglycerophosphate | cytosol | 2.7.8.5 | - | -
fatty-acid--CoA ligase (Iso-C15:0) | ATP + CoA + H+ + fa3 → PPi + AMP + Iso-C15:0 CoA | cytosol | 6.2.1.3 | - | -
KAS4 | 10 NADPH + 14 H+ + 5 Malonyl-CoA + 2-Methylbutyryl-CoA → 4 H2O + 10 NADP + 6 CoA + 5 CO2 + fa4 | cytosol | 2.3.1.41 | - | -
FACOAL150(anteiso) | ATP + CoA + H+ + fa4 → PPi + AMP + fa4coa | cytosol | 6.2.1.3 | - | -
anteisopentadecanoyl-glycerol-3-phosphate O-acyltransferase | Glycerol-3-phosphate + fa4coa → CoA + 1-anteisopentadecanoyl-sn-glycerol 3-phosphate | cytosol | 2.3.1.15 | - | -
anteisopentadecanoyl-1-acylglycerol-3-phosphate O-acyltransferase | fa4coa + 1-anteisopentadecanoyl-sn-glycerol 3-phosphate → CoA + 1,2-dianteisopentadecanoyl-sn-glycerol 3-phosphate | cytosol | 2.3.1.51 | - | -
anteisopentadecanoyl-phosphatidate cytidylyltransferase | CTP + 1,2-dianteisopentadecanoyl-sn-glycerol 3-phosphate ⇌ PPi + CDP-1,2-dianteisopentadecanoylglycerol | cytosol | 2.7.7.41 | - | -
anteisopentadecanoyl-CDPdiacylglycerol-serine O-phosphatidyltransferase | L-Serine + CDP-1,2-dianteisopentadecanoylglycerol → CMP + H+ + Dianteisopentadecanoylphosphatidylserine | cytosol | 2.7.8.8 | - | -
anteisopentadecanoyl-CDPdiacylglycerol:sn-glycerol-3-phosphate 3-phosphatidyltransferase | Glycerol-3-phosphate + CDP-1,2-dianteisopentadecanoylglycerol → CMP + Dianteisopentadecanoylphosphatidylglycerophosphate | cytosol | 2.7.8.5 | - | -
fatty-acid--CoA ligase (anteiso-C15:0) | ATP + CoA + H+ + fa4 → PPi + AMP + Anteiso-C15:0 CoA | cytosol | 6.2.1.3 | - | -
KAS6 | 12 NADPH + 17 H+ + 6 Malonyl-CoA + Isobutyryl-CoA → 5 H2O + 12 NADP + 7 CoA + 6 CO2 + fa6 | cytosol | 2.3.1.41 | - | -
FACOAL160(ISO) | ATP + CoA + H+ + fa6 → PPi + AMP + fa6coa | cytosol | 6.2.1.3 | - | -
isohexadecanoyl-glycerol-3-phosphate O-acyltransferase | Glycerol-3-phosphate + fa6coa → CoA + 1-isohexadecanoyl-sn-glycerol 3-phosphate | cytosol | 2.3.1.15 | - | -
isohexadecanoyl-1-acylglycerol-3-phosphate O-acyltransferase | fa6coa + 1-isohexadecanoyl-sn-glycerol 3-phosphate → CoA + 1,2-diisohexadecanoyl-sn-glycerol 3-phosphate | cytosol | 2.3.1.51 | - | -
isohexadecanoyl-phosphatidate cytidylyltransferase | CTP + 1,2-diisohexadecanoyl-sn-glycerol 3-phosphate ⇌ PPi + CDP-1,2-diisohexadecanoylglycerol | cytosol | 2.7.7.41 | - | -
isohexadecanoyl-CDPdiacylglycerol-serine O-phosphatidyltransferase | L-Serine + CDP-1,2-diisohexadecanoylglycerol → CMP + H+ + Diisohexadecanoylphosphatidylserine | cytosol | 2.7.8.8 | - | -
isohexadecanoyl-CDPdiacylglycerol:sn-glycerol-3-phosphate 3-phosphatidyltransferase | Glycerol-3-phosphate + CDP-1,2-diisohexadecanoylglycerol → CMP + Diisohexadecanoylphosphatidylglycerophosphate | cytosol | 2.7.8.5 | - | -
fatty-acid--CoA ligase (Iso-C16:0) | ATP + CoA + H+ + fa6 → PPi + AMP + Iso-C16:0 CoA | cytosol | 6.2.1.3 | - | -
b-ketoacyl synthetase (Anteiso-C17:1) | 11 NADPH + 16 H+ + 6 Malonyl-CoA + 2-Methylbutyryl-CoA ⇌ 5 H2O + 11 NADP + 7 CoA + 6 CO2 + Fatty acid (Anteiso-C17:1) | cytosol | 2.3.1.41 | - | -
fatty-acid--CoA ligase (anteiso-C17:1) | ATP + CoA + Fatty acid (Anteiso-C17:1) → PPi + AMP + Anteiso-C17:1 CoA | cytosol | 6.2.1.3 | - | -
b-ketoacyl synthetase (n-C18:0) | 16 NADPH + Acetyl-CoA + 23 H+ + 8 Malonyl-CoA → 7 H2O + 16 NADP + 9 CoA + 8 CO2 + ocdca | cytosol | 2.3.1.41 | - | -
fatty-acid-CoA ligase (octadecanoate transport via vectoral Co-A coupling) | ATP + CoA + H+ + ocdca → PPi + AMP + strcoa | cytosol | 6.2.1.3 | - | -
stearoyl-1-acylglycerol-3-phosphate O-acyltransferase | strcoa + 1-octadecanoyl-sn-glycerol 3-phosphate → CoA + 1,2-dioctadecanoyl-sn-glycerol 3-phosphate | cytosol | 2.3.1.51 | - | -
CDP-diacylglycerol synthetase (n-C18:0) | CTP + 1,2-dioctadecanoyl-sn-glycerol 3-phosphate ⇌ PPi + CDP-1,2-dioctadecanoylglycerol | cytosol | 2.7.7.41 | - | -
Phosphatidylglycerol synthase (n-C18:0) | Glycerol-3-phosphate + CDP-1,2-dioctadecanoylglycerol ⇌ CMP + Phosphatidylglycerophosphate dioctadecanoyl | cytosol | 2.7.8.5 | - | -
Phosphatidylserine syntase (n-C18:0) | L-Serine + CDP-1,2-dioctadecanoylglycerol → CMP + H+ + phosphatidylserine dioctadecanoyl | cytosol | 2.7.8.8 | - | -
Phosphatidylserine decarboxylase (n-C18:0) | 2 H+ + phosphatidylserine dioctadecanoyl ⇌ CO2 + phosphatidylethanolamine dioctadecanoyl | cytosol | 4.1.1.65 | - | -
b-ketoacyl synthetase (n-C18:1) | 15 NADPH + Acetyl-CoA + 22 H+ + 8 Malonyl-CoA → 7 H2O + 15 NADP + 9 CoA + 8 CO2 + octadecenoate | cytosol | 2.3.1.41 | - | -
fatty-acid-CoA ligase (octadecenoate transport via vectoral Co-A coupling) | ATP + CoA + H+ + octadecenoate → PPi + AMP + Octadecenoyl-CoA | cytosol | 6.2.1.3 | - | -
b-ketoacyl synthetase (Iso-C16:1) | 11 NADPH + 16 H+ + 6 Malonyl-CoA + Isobutyryl-CoA ⇌ 5 H2O + 11 NADP + 7 CoA + 6 CO2 + Fatty acid (Iso-C16:1) | cytosol | 2.3.1.41 | - | -
fatty-acid--CoA ligase (Iso-C16:1) | ATP + CoA + Fatty acid (Iso-C16:1) → PPi + AMP + Iso-C16:1 CoA | cytosol | 6.2.1.3 | - | -
b-ketoacyl synthetase (n-C16:1) | 13 NADPH + Acetyl-CoA + 19 H+ + 7 Malonyl-CoA → 6 H2O + 13 NADP + 8 CoA + 7 CO2 + hexadecenoate | cytosol | 2.3.1.41 | - | -
fatty-acid-CoA ligase (hexadecenoate transport via vectoral Co-A coupling) | ATP + CoA + H+ + hexadecenoate → PPi + AMP + Hexadecenoyl-CoA | cytosol | 6.2.1.3 | - | -
b-ketoacyl synthetase (Iso-C17:1) | 11 NADPH + 16 H+ + 6 Malonyl-CoA + Isovaleryl-CoA ⇌ 5 H2O + 11 NADP + 7 CoA + 6 CO2 + Fatty acid (Iso-C17:1) | cytosol | 2.3.1.41 | - | -
fatty-acid--CoA ligase (Iso-C17:1) | ATP + CoA + Fatty acid (Iso-C17:1) → PPi + AMP + Iso-C17:1 CoA | cytosol | 6.2.1.3 | - | -
biotin-carboxyl-carrier-protein:carbon-dioxide ligase (ADP-forming) | ATP + H2CO3 + Holo-[carboxylase] ⇌ ADP + Phosphate + H+ + Carboxybiotin-carboxyl-carrier protein | cytosol | 6.3.4.14 | - | -
D-glucose O-acetyltransferase | Acetyl-CoA + D-Glucose → CoA + 6-Acetyl-D-glucose | cytosol | 2.3.1.79 | - | -
Acetyl-CoA:hexanoate-CoA transferase | Acetyl-CoA + Hexanoate ⇌ Acetate + Hexanoyl-CoA | cytosol | 2.8.3.8 | - | -
Acetate:citrate-(pro-3S)-lyase(thiol-form) ligase (AMP-forming) | ATP + Acetate + H+ + Citrate (pro-3S)-lyase (thiol form) ⇌ PPi + AMP + Citrate (pro-3S)-lyase (acetyl form) | cytosol | 6.2.1.22 | - | -
Spermidine acetyltransferase (N8) | Acetyl-CoA + Spermidine → CoA + H+ + N8-Acetylspermidine | cytosol | 2.3.1.57 | - | -
Spermidine acetyltransferase (spermine) | 2 Acetyl-CoA + Spermine → 2 CoA + 2 H+ + N1,N12-Diacetylspermine | cytosol | 2.3.1.57 | - | -
acetyl-CoA:phosphinothricin N-acetyltransferase | Acetyl-CoA + Phosphinothricin ⇌ CoA + N-Acetylphinothricin | cytosol | 2.3.1.183 | - | -
Acetyl-CoA:glycine C-acetyltransferase | CoA + 2-Amino-acetoacetate → Acetyl-CoA + Glycine | cytosol | 2.3.1.29 | - | -
Glycodeoxycholate amidohydrolase | H2O + Glycodeoxycholate ⇌ Glycine + Deoxycholate | cytosol | 3.5.1.24 | - | -
glycine-cleavage complex (lipoamide), mitochondrial | Glycine + H+ + Lipoamide ⇌ CO2 + S-aminomethyldihydrolipoamide | cytosol | 1.4.4.2 | - | -
glycine-cleavage system (lipoamide) irreversible, mitochondrial | Tetrahydrofolate + S-aminomethyldihydrolipoamide ⇌ NH3 + 5-10-Methylenetetrahydrofolate + Dihydrolipoamide | cytosol | 2.1.2.10 | - | -
5-Methyltetrahyfrofolate:(acceptor) oxidoreductase | 5-10-Methylenetetrahydrofolate + FADH2 ⇌ FAD + 5-Methyltetrahydrofolate | cytosol | 1.5.1.20, 1.7.99.5 | - | -
TMDSf | 5-10-Methylenetetrahydrofolate + dUMP + FMNH2 ⇌ FMN + Tetrahydrofolate + dTMP | cytosol | 2.1.1.45 | - | -
PDH2 | CoA + Pyruvate + FMN + H+ → CO2 + Acetyl-CoA + FMNH2 | cytosol | 1.2.7.1 | - | -
5,6,7,8-Tetrahydrofolate:NAD+ oxidoreductase | NAD + Tetrahydrofolate → NADH + 3 H+ + Folate | cytosol | 1.5.1.3 | - | -
5,6,7,8-Tetrahydrofolate:NADP+ oxidoreductase | NADP + Tetrahydrofolate → NADPH + 3 H+ + Folate | cytosol | 1.5.1.3 | - | -
Dihydrolipoamide:NAD+ oxidoreductase | NAD + Dihydrolipoamide ⇌ NADH + H+ + Lipoamide | cytosol | 1.8.1.4 | - | -
thiazole phosphate synthesis (xylulose 5-phosphate), yeast-specific | Glycine + H+ + L-Cysteine + D-Xylulose5-phosphate + O-Acetyl-L-homoserine → 3 H2O + CO2 + NH3 + Pyruvate + Acetate + GABA + 4-Methyl-5--2-phosphoethyl-thiazole | cytosol | - | - | -
Cystathionine L-homocysteine-lyase (deaminating) | H2O + Cystathionine ⇌ NH3 + Pyruvate + Homocysteine | cytosol | 4.4.1.8 | - | -
2-Acetolactate pyruvate-lyase (carboxylating) | TPP + ALCTT ⇌ Pyruvate + 2-Hydroxyethyl-ThPP | cytosol | 2.2.1.6 | - | -
rxn05938 | CoA + Pyruvate + Oxidizedferredoxin → CO2 + Acetyl-CoA + H+ + Reducedferredoxin | cytosol | 1.2.7.1 | - | -
L-Glutamate:ferredoxin oxidoreductase (transaminating) | 2 L-Glutamate + Oxidizedferredoxin ⇌ 2-Oxoglutarate + L-Glutamine + 2 H+ + Reducedferredoxin | cytosol | 1.4.7.1 | - | -
4-Hydroxy-L-glutamate:2-oxoglutarate aminotransferase | 2-Oxoglutarate + 4-Hydroxy-L-glutamate ⇌ L-Glutamate + 4-Hydroxy-2-oxoglutarate | cytosol | 2.6.1.23, 2.6.1.1 | - | -
10-Formyltetrahydrofolate:L-glutamate ligase (ADP-forming) | ATP + L-Glutamate + 10-Formyltetrahydrofolate → ADP + Phosphate + H+ + 10-Formyl-THF-L-glutamate | cytosol | 6.3.2.12, 6.3.2.17 | - | -
10-Formyltetrahydrofolyl L-glutamate:L-glutamate gamma-ligase | ATP + L-Glutamate + 10-Formyl-THF-L-glutamate → ADP + Phosphate + H+ + 10-Formyl-THF-polyglutamate | cytosol | 6.3.2.17 | - | -
Oxalosuccinate:NADP+ oxidoreductase (decarboxylating) | NADPH + CO2 + 2-Oxoglutarate → NADP + 2 H+ + Oxalosuccinate | cytosol | 1.1.1.42 | - | -
2-oxoglutarate synthase (rev) | CO2 + H+ + Succinyl-CoA + Reducedferredoxin ⇌ CoA + 2-Oxoglutarate + Oxidizedferredoxin | cytosol | 1.2.7.3 | - | -
rxn11732 | NADH + 2-Oxoglutarate + H+ → NAD + 2-Hydroxyglutarate | cytosol | 1.1.1.95 | - | -
Reduced ferredoxin:H+ oxidoreductase | 2 Oxidizedferredoxin + H2 → 2 H+ + 2 Reducedferredoxin | cytosol | 1.12.7.2 | - | -
Ferredoxin:NADP+ oxidoreductase | NADP + H+ + Reducedferredoxin ⇌ NADPH + Oxidizedferredoxin | cytosol | 1.18.1.2 | - | -
2-oxobutanoate:ferredoxin 2-oxidoreductase (CoA-propionylating) | CoA + 2-Oxobutyrate + Oxidizedferredoxin ⇌ CO2 + H+ + Propionyl-CoA + Reducedferredoxin | cytosol | 1.2.7.1, 1.2.7.2 | - | -
3-(indol-3-yl)pyruvate:ferredoxin oxidoreductase | CO2 + H+ + S-2-(Indol-3-yl)acetyl-CoA + Reducedferredoxin → CoA + Indolepyruvate + Oxidizedferredoxin | cytosol | 1.2.7.8 | - | -
Phosphoenolpyruvate:protein-L-histidine N-pros-phosphotransferase | Pyruvate + H+ + Protein N-pros-phosphohistidine → Phosphoenolpyruvate + Protein histidine | cytosol | 2.7.3.9 | - | -
CTP:pyruvate O2-phosphotransferase | Phosphoenolpyruvate + CDP → Pyruvate + CTP | cytosol | 2.7.1.40 | - | -
rxn90004 | Pyruvate + dCTP ⇌ Phosphoenolpyruvate + dCDP | cytosol | 2.7.1.40 | - | -
UTP:pyruvate O2-phosphotransferase | UDP + Phosphoenolpyruvate → Pyruvate + UTP | cytosol | 2.7.1.40 | - | -
rxn90005 | Pyruvate + TTP ⇌ Phosphoenolpyruvate + dTDP | cytosol | 2.7.1.40 | - | -
ITP:pyruvate O2-phosphotransferase | Phosphoenolpyruvate + IDP → Pyruvate + ITP | cytosol | 2.7.1.40 | - | -
ITP:D-fructose-6-phosphate 1-phosphotransferase | ITP + D-fructose-6-phosphate → IDP + D-fructose-1,6-bisphosphate | cytosol | 2.7.1.11 | - | -
adentylate kinase (ITP) | AMP + ITP ⇌ ADP + IDP | cytosol | 2.7.4.3 | - | -
ITP:Sedoheptulose 7-phosphate 1-phosphotransferase | ITP + Sedoheptulose7-phosphate → IDP + Sedoheptulose 1,7-bisphosphate | cytosol | 2.7.1.11 | - | -
UTP:D-fructose-6-phosphate 1-phosphotransferase | UTP + D-fructose-6-phosphate → UDP + D-fructose-1,6-bisphosphate | cytosol | 2.7.1.11 | - | -
UTP:Sedoheptulose 7-phosphate 1-phosphotransferase | UTP + Sedoheptulose7-phosphate → UDP + Sedoheptulose 1,7-bisphosphate | cytosol | 2.7.1.11 | - | -
UDP-N-acetylglucosamine diphosphorylase | UTP + N-Acetyl-D-glucosamine1-phosphate ⇌ PPi + UDP-N-acetyl-D-galactosamine | cytosol | 2.7.7.23 | - | -
UDP-N-acetyl-D-galactosamine pyrophosphohydrolase (periplasm) | H2O + UDP-N-acetyl-D-galactosamine → UMP + N-Acetyl-D-galactosamine 1-phosphate | cytosol | 3.6.1.45 | - | -
UDPMurAc(oyl-L-Ala-D-gamma-Glu-L-Lys-D-Ala-D-Ala):undecaprenyl- | Undecaprenylphosphate + UDP-N-acetylmuramoyl-L-alanyl-D-glutamyl-L-lysyl-D-alanyl-D-alanine ⇌ UMP + N-acetylmuramoyl-L-alanyl-D-glutamyl-L-lysyl-D-alanyl-D-alanine-diphosphoundecaprenol | cytosol | 2.7.8.13 | - | -
UDP-N-acetylglucosamine-N-acetylmuramyl-(pentapeptide)pyrophosphoryl-undecaprenol N-acetylglucosamine transferase | UDP-N-acetylglucosamine + N-acetylmuramoyl-L-alanyl-D-glutamyl-L-lysyl-D-alanyl-D-alanine-diphosphoundecaprenol ⇌ UDP + Undecaprenyl-diphospho-N-acetylmuramoyl-(N-acetylglucosamine)-L-alanyl-D-glutamyl-L-lysyl-D-alanyl-D-alanine | cytosol | 2.4.1.227 | - | -
Undecaprenyl-diphospho-N-acetylmuramoyl-(N-acetylglucosamine)- | ATP + NH3 + Undecaprenyl-diphospho-N-acetylmuramoyl-(N-acetylglucosamine)-L-alanyl-D-glutamyl-L-lysyl-D-alanyl-D-alanine → ADP + Phosphate + H+ + Undecaprenyl-diphospho-N-acetylmuramoyl-(N-acetylglucosamine)-L-alanyl-D-glutaminyl-L-lysyl-D-alanyl-D-alanine | cytosol | 6.3.1.2 | - | -
N-acetyl-D-galactosamine 1-phosphatase (periplasm) | H2O + N-Acetyl-D-galactosamine 1-phosphate → Phosphate + H+ + N-Acetyl-D-chondrosamine | cytosol | 3.1.3.10 | - | -
CTP:D-fructose-6-phosphate 1-phosphotransferase | CTP + D-fructose-6-phosphate → CDP + D-fructose-1,6-bisphosphate | cytosol | 2.7.1.11 | - | -
CTP:Sedoheptulose 7-phosphate 1-phosphotransferase | CTP + Sedoheptulose7-phosphate → CDP + Sedoheptulose 1,7-bisphosphate | cytosol | 2.7.1.11 | - | -
CTP:N-acylneuraminate cytidylyltransferase | CTP + N-Acylneuraminate → PPi + CMP-N-acylneuraminate | cytosol | 2.7.7.43 | - | -
CDP-diacylglycerol synthetase (n-C12:0) | CTP + 1,2-didodecanoyl-sn-glycerol 3-phosphate ⇌ PPi + CDP-1,2-didodecanoylglycerol | cytosol | 2.7.7.41 | - | -
Phosphatidylglycerol synthase (n-C12:0) | Glycerol-3-phosphate + CDP-1,2-didodecanoylglycerol ⇌ CMP + Phosphatidylglycerophosphate didodecanoyl | cytosol | 2.7.8.5 | - | -
Phosphatidylserine syntase (n-C12:0) | L-Serine + CDP-1,2-didodecanoylglycerol → CMP + H+ + phosphatidylserine didodecanoyl | cytosol | 2.7.8.8 | - | -
Phosphatidylserine decarboxylase (n-C12:0) | 2 H+ + phosphatidylserine didodecanoyl ⇌ CO2 + phosphatidylethanolamine didodecanoyl | cytosol | 4.1.1.65 | - | -
CDP-diacylglycerol synthetase (n-C14:0) | CTP + 1,2-ditetradecanoyl-sn-glycerol 3-phosphate ⇌ PPi + CDP-1,2-ditetradecanoylglycerol | cytosol | 2.7.7.41 | - | -
Phosphatidylglycerol synthase (n-C14:0) | Glycerol-3-phosphate + CDP-1,2-ditetradecanoylglycerol ⇌ CMP + Phosphatidylglycerophosphate ditetradecanoyl | cytosol | 2.7.8.5 | - | -
Phosphatidylserine syntase (n-C14:0) | L-Serine + CDP-1,2-ditetradecanoylglycerol → CMP + H+ + phosphatidylserine ditetradecanoyl | cytosol | 2.7.8.8 | - | -
Phosphatidylserine decarboxylase (n-C14:0) | 2 H+ + phosphatidylserine ditetradecanoyl ⇌ CO2 + phosphatidylethanolamine ditetradecanoyl | cytosol | 4.1.1.65 | - | -
CDP-diacylglycerol synthetase (n-C14:1) | CTP + 1,2-ditetradec-7-enoyl-sn-glycerol 3-phosphate ⇌ PPi + CDP-1,2-ditetradec-7-enoylglycerol | cytosol | 2.7.7.41 | - | -
Phosphatidylglycerol synthase (n-C14:1) | Glycerol-3-phosphate + CDP-1,2-ditetradec-7-enoylglycerol ⇌ CMP + Phosphatidylglycerophosphate ditetradec-7-enoyl | cytosol | 2.7.8.5 | - | -
Phosphatidylserine syntase (n-C14:1) | L-Serine + CDP-1,2-ditetradec-7-enoylglycerol → CMP + H+ + phosphatidylserine ditetradec-7-enoyl | cytosol | 2.7.8.8 | - | -
Phosphatidylserine decarboxylase (n-C14:1) | 2 H+ + phosphatidylserine ditetradec-7-enoyl ⇌ CO2 + phosphatidylethanolamine ditetradec-7-enoyl | cytosol | 4.1.1.65 | - | -
CDP-diacylglycerol synthetase (n-C16:0) | CTP + 1,2-dihexadecanoyl-sn-glycerol 3-phosphate ⇌ PPi + CDP-1,2-dihexadecanoylglycerol | cytosol | 2.7.7.41 | - | -
Phosphatidylglycerol synthase (n-C16:0) | Glycerol-3-phosphate + CDP-1,2-dihexadecanoylglycerol → CMP + Phosphatidylglycerophosphate dihexadecanoyl | cytosol | 2.7.8.5 | - | -
Phosphatidylserine syntase (n-C16:0) | L-Serine + CDP-1,2-dihexadecanoylglycerol → CMP + H+ + phosphatidylserine dihexadecanoyl | cytosol | 2.7.8.8 | - | -
Phosphatidylserine decarboxylase (n-C16:0) | 2 H+ + phosphatidylserine dihexadecanoyl ⇌ CO2 + phosphatidylethanolamine dihexadecanoyl | cytosol | 4.1.1.65 | - | -
CDP-diacylglycerol synthetase (n-C16:1) | CTP + 1,2-dihexadec-9-enoyl-sn-glycerol 3-phosphate ⇌ PPi + CDP-1,2-dihexadec-9-enoylglycerol | cytosol | 2.7.7.41 | - | -